Organism: Rattus norvegicus (translated from human by orthology)

Regulation collected from pathway and interaction resources:
Prkd1 (Serine/threonine-protein kinase D1) activates [this gene product] [PhosphoSite, REACH, RLIMS-P, SIGNOR, Sparser, iPTMnet; PMID 22076634]
Binding partners, no direction known: [this gene product] [HINT, HPRD; PMID 10441394]; Ywhaz [HPRD, Lit-BM-17; PMID 10441394]

Target: Rem1
Identifier: A6KHP5